Organism: arsenite-oxidising bacterium NT-25, genome GCA_902502875.2 (Alphaproteobacteria); 4 of 13 orthologous groups of one pathway present.

- CoaA, Pantothenate kinase (COG1072; EC 2.7.1.33): RNT25_00010 (CAD6595310.1, 328 aa), RNT25_00030 (CAD6595395.1, 206 aa)
  (R)-pantothenate + ATP = (R)-4'-phosphopantothenate + ADP + H(+)
- CoaBC, Phosphopantothenoylcysteine synthetase (COG0452; EC 4.1.1.36;EC 6.3.2.5): RNT25_00404 (CAD6596875.1, 403 aa)
  N-[(R)-4-phosphopantothenoyl]-L-cysteine + H(+) = (R)-4'-phosphopantetheine + CO2; (R)-4'-phosphopantothenate + L-cysteine + CTP = N-[(R)-4-phosphopantothenoyl]-L-cysteine + CMP + diphosphate + H(+)
- CoaD, Phosphopantetheine adenylyltransferase (COG0669; EC 2.7.7.3): RNT25_02166 (CAD6609015.1, 164 aa)
  (R)-4'-phosphopantetheine + ATP + H(+) = 3'-dephospho-CoA + diphosphate
- CoaE, Dephospho-CoA kinase (COG0237; EC 2.7.1.24): RNT25_04111 (CAD6620956.1, 202 aa)
  3'-dephospho-CoA + ATP = ADP + CoA + H(+)
Not found in this genome: PanB (COG0413), PanE (COG1893), PanD (COG0853), GadA (COG0076), PanC (COG0414), aPPS (COG1701), PanK (COG5146), PoK (COG1829), CAB4 (COG1019)

Pathway or system: Pantothenate/CoA biosynthesis.
